Complex: Predicted complex ARL1-COQ8A-FBXL12-GALK1 and others
Organism: Homo sapiens
Complex Portal accession: CPX-15106

Components:
1. PGM3 (Phosphoacetylglucosamine mutase, UniProt O95394)
2. UMPS (Uridine 5'-monophosphate synthase, UniProt P11172)
3. GART (Trifunctional purine biosynthetic protein adenosine-3, UniProt P22102)
4. ARL1 (ADP-ribosylation factor-like protein 1, UniProt P40616)
5. GALK1 (Galactokinase, UniProt P51570)
6. IRAK1 (Interleukin-1 receptor-associated kinase 1, UniProt P51617)
7. MSH6 (DNA mismatch repair protein Msh6, UniProt P52701)
8. COQ8A (Atypical kinase COQ8A, mitochondrial, UniProt Q8NI60)
9. PELO (Protein pelota homolog, UniProt Q9BRX2)
10. FBXL12 (F-box/LRR-repeat protein 12, UniProt Q9NXK8)
11. GGT7 (Glutathione hydrolase 7, UniProt Q9UJ14)
12. NUBP2 (Cytosolic Fe-S cluster assembly factor NUBP2, UniProt Q9Y5Y2)

hu.MAP: huMAP3_10240.1
Evidence: machine learning method evidence used in automatic assertion (ECO:0008004)